# Protein modification > S-glutathionylation

Organism: Dioscorea dumetorum
Source: MapMan bin assignment (PLAZA 5.0)

Protein modification > S-glutathionylation > glutaredoxin (23):
- DDU049G0116
- DDU180G0018
- DDU256G0330
- DDU272G0380
- DDU272G0550
- DDU317G0016
- DDU337G0005
- DDU358G0013
- DDU365G0006
- DDU479G0163
- DDU479G0253
- DDU500G0390
- DDU521G0124
- DDU524G0571
- DDU556G0775
- DDU606G0022
- DDU613G0700
- DDU613G0788
- DDU615G0001
- DDU635G0001
- DDU689G0051
- DDU898G0005
- DDU914G0074

Identifier: 18.8
Parent bin: Protein modification
Child terms with annotated genes: Protein modification > S-glutathionylation > glutaredoxin (23)
